Organism: Streptococcus pneumoniae TIGR4
Source: SPNE170187Cyc 17.0 (computationally predicted pathway/genome database)

Steps:
1. H+ + phosphoenolpyruvate + ADP <=> pyruvate + ATP (EC 2.7.1.40)
   enzyme: pyruvate kinase, encoded by SP_0897; located in cytoplasm
2. pyruvate + coenzyme A => formate + acetyl-CoA (EC 2.3.1.54)
   enzyme: formate acetyltransferase, encoded by SP_0459, SP_0251; located in cytoplasm
3. phosphoenolpyruvate + bicarbonate => phosphate + oxaloacetate (EC 4.1.1.31)
   enzyme: phosphoenolpyruvate carboxylase, encoded by SP_1068; located in cytoplasm
4. oxaloacetate + acetyl-CoA + H2O => H+ + citrate + coenzyme A (EC 2.3.3.1)
   no enzyme is linked to this step in the database
   follows step 2
5. citrate => cis-aconitate + H2O (EC 4.2.1.3)
   no enzyme is linked to this step in the database
6. cis-aconitate + H2O => D-threo-isocitrate (EC 4.2.1.3)
   no enzyme is linked to this step in the database
7. D-threo-isocitrate + NADP+ => 2-oxoglutarate + CO2 + NADPH (EC 1.1.1.42)
   no enzyme is linked to this step in the database
8. H+ + oxaloacetate + NADH => (S)-malate + NAD+ (EC 1.1.1.37)
   enzyme: malate dehydrogenase, encoded by ldh (SP_1220); located in cytoplasm; evidence: computational, PMID 15189570
   follows step 3
9. (S)-malate => fumarate + H2O (EC 4.2.1.2)
   no enzyme is linked to this step in the database
10. a menaquinol + fumarate [in] => a menaquinone + succinate [in] (EC 1.3.5.4)
   no enzyme is linked to this step in the database
11. acetyl-CoA + NADH + H+ <=> acetaldehyde + coenzyme A + NAD+ (EC 1.2.1.10)
   enzyme: acetaldehyde dehydrogenase, encoded by SP_2026; located in cytoplasm; evidence: computational, PMID 15189570
   follows step 2
12. acetaldehyde + NADH + H+ <=> ethanol + NAD+ (EC 1.1.1.1)
   enzyme: bifunctional acetaldehyde-CoA/alcohol dehydrogenase, encoded by SP_2026; located in cytoplasm
   enzyme: alcohol dehydrogenase, encoded by SP_0285; located in cytoplasm
13. phosphate + acetyl-CoA <=> acetylphosphate + coenzyme A (EC 2.3.1.8)
   enzyme: phosphotransacetylase, encoded by eutD (SP_1100); located in cytoplasm
   follows step 2
14. ADP + acetylphosphate => ATP + acetate (EC 2.7.2.1)
   enzyme: acetate kinase, encoded by SP_2044; located in cytoplasm
15. H+ + formate => CO2 + H2
   no enzyme is linked to this step in the database
   follows step 2
16. pyruvate + NADH + H+ => (R)-lactate + NAD+ (EC 1.1.1.28)
   no enzyme is linked to this step in the database
   follows step 1

Genes (12): SP_0897, SP_0459, SP_0251, SP_1068, ldh, SP_2026, SP_0285, eutD, SP_2044, SP_1270, SP_1855, SP_2055

The pathway described above is: mixed acid fermentation

Identifier: FERMENTATION-PWY
Synonyms: fermentation
Pathway class: Fermentation
Evidence: computational
